P2ry6
Organism: Mus musculus (translated from human by orthology)
Modification: phosphorylation
Evidence: text mining, prediction, high-throughput screens or automatic expansion of pathway diagrams; not curated as such by hand; the effect may be indirect
Protein name: P2Y purinoceptor 6

Proteins and sites reported downstream:
1. Ctnnb1: Ser675 [REACH; PMID 28550303]